One subsystem of EMBL GEMs Streptomyces purpureus KA281, a genome-scale metabolic model of Streptomyces purpureus KA281: 40 reactions and 45 genes.
The model file names no subsystems; reactions are grouped by the subsystem or pathway that their identifiers have in BiGG, VMH, KEGG or MetaCyc, so a group may be only a fragment of its pathway.

1. Acetylornithine deacetylase, EC 3.5.1.16
   N2-Acetyl-L-ornithine + H2O => Acetate + Ornithine  (cytosol)
   Genes: WP_019885025.1

2. Ornithine carbamoyltransferase, EC 2.1.3.3
   Carbamoyl phosphate + Ornithine <=> L-Citrulline + H+ + Phosphate  (cytosol)
   Genes: WP_019890135.1

3. Argininosuccinate synthase, EC 6.3.4.5
   L-Aspartate + ATP + L-Citrulline => AMP + N(omega)-(L-Arginino)succinate + H+ + Diphosphate  (cytosol)
   Genes: WP_019884916.1

4. Argininosuccinate lyase, EC 4.3.2.1
   N(omega)-(L-Arginino)succinate <=> L-Arginine + Fumarate  (cytosol)
   Genes: WP_019884915.1

5. Arginine decarboxylase, EC 4.1.1.19
   L-Arginine + H+ => Agmatine + CO2  (cytosol)
   Genes: WP_028798082.1

6. Agmatinase, EC 3.5.3.11
   Agmatine + H2O => Putrescine + Urea  (cytosol)
   Genes: WP_019886553.1 or WP_019890486.1

7. Putrescine Transaminase, EC 2.6.1.82
   2-Oxoglutarate + Putrescine => 4-Aminobutanal + L-Glutamate  (cytosol)
   Genes: WP_019890217.1

8. Aminobutyraldehyde dehydrogenase, EC 1.2.1.3
   4-Aminobutanal + H2O + NAD+ => 4-Aminobutanoate + 2 H+ + NADH  (cytosol)
   Genes: WP_019888393.1 or WP_019888970.1 or WP_019889815.1

9. 4-aminobutyrate transaminase, EC 2.6.1.19
   4-Aminobutanoate + 2-Oxoglutarate => L-Glutamate + Succinic semialdehyde  (cytosol)
   Genes: WP_019888231.1 or WP_019889834.1 or WP_019891345.1

10. N-acetylglutamate synthase, EC 2.3.1.1
   Acetyl-CoA + L-Glutamate => N-Acetyl-L-glutamate + CoA + H+  (cytosol)
   Genes: WP_019884922.1 or WP_019890444.1 or WP_028797815.1

11. Acetylglutamate kinase, EC 2.7.2.8
   N-Acetyl-L-glutamate + ATP => N-Acetyl-L-glutamyl 5-phosphate + ADP  (cytosol)
   Genes: WP_019884920.1

12. N-acetyl-g-glutamyl-phosphate reductase, EC 1.2.1.38
   N-Acetyl-L-glutamate 5-semialdehyde + NADP+ + Phosphate <=> N-Acetyl-L-glutamyl 5-phosphate + H+ + NADPH  (cytosol)
   Genes: WP_028797325.1

13. Acetylornithine transaminase, EC 2.6.1.11
   N2-Acetyl-L-ornithine + 2-Oxoglutarate <=> N-Acetyl-L-glutamate 5-semialdehyde + L-Glutamate  (cytosol)
   Genes: WP_019884918.1 or WP_019890667.1

14. N-acetylornithine deacetylase
   N-Acetyl-L-glutamate 5-semialdehyde + H2O => Acetate + L-Glutamate 5-semialdehyde  (cytosol)
   Genes: WP_019885025.1

15. L-glutamate 5-semialdehyde dehydratase (spontaneous)
   L-Glutamate 5-semialdehyde => 1-Pyrroline-5-carboxylate + H+ + H2O  (cytosol)
   Genes: none (spontaneous)

16. 1-pyrroline-5-carboxylate dehydrogenase, EC 1.5.1.12
   1-Pyrroline-5-carboxylate + 2 H2O + NAD+ => L-Glutamate + H+ + NADH  (cytosol)
   Genes: WP_019887919.1 or WP_019889682.1

17. Glutamate 5-kinase, EC 2.7.2.11
   ATP + L-Glutamate => ADP + L-Glutamate 5-phosphate  (cytosol)
   Genes: WP_019886235.1

18. Glutamate-5-semialdehyde dehydrogenase, EC 1.2.1.41
   L-Glutamate 5-phosphate + H+ + NADPH => L-Glutamate 5-semialdehyde + NADP+ + Phosphate  (cytosol)
   Genes: WP_019886232.1

19. Glutamate 5 semialdehyde dehydrogenase, EC 1.2.1.41
   L-Glutamate 5-phosphate + H+ + NADH => L-Glutamate 5-semialdehyde + NAD+ + Phosphate  (cytosol)
   Genes: WP_019886232.1

20. 2-keto-4-methylthiobutyrate transamination, EC 2.6.1.5, 2.6.1.57
   L-Glutamate + 2-keto-4-methylthiobutyrate => 2-Oxoglutarate + L-Methionine  (cytosol)
   Genes: WP_028797931.1

21. Ornithine transaminase, EC 2.6.1.13
   2-Oxoglutarate + Ornithine => L-Glutamate + L-Glutamate 5-semialdehyde  (cytosol)
   Genes: WP_019888905.1 or WP_019890217.1

22. Pyrroline-5-carboxylate reductase, EC 1.5.1.2
   1-Pyrroline-5-carboxylate + 2 H+ + NADPH => NADP+ + L-Proline  (cytosol)
   Genes: WP_019888485.1

23. Proline dehydrogenase, EC 1.5.99.8
   FAD + L-Proline => 1-Pyrroline-5-carboxylate + FADH2 + H+  (cytosol)
   Genes: WP_019887919.1 or WP_019889681.1

24. Pyrroline-5-carboxylate reductase(nadh), EC 1.5.99.8
   1-Pyrroline-5-carboxylate + 2 H+ + NADH => NAD+ + L-Proline  (cytosol)
   Genes: WP_019888485.1

25. Succinate-semialdehyde dehydrogenase (NAD), EC 1.2.1.24
   H2O + NAD+ + Succinic semialdehyde => 2 H+ + NADH + Succinate  (cytosol)
   Genes: WP_019889841.1 or WP_019890360.1 or (WP_019884048.1 and WP_019888847.1)

26. Succinate-semialdehyde dehydrogenase (NADP), EC 1.2.1.79
   H2O + NADP+ + Succinic semialdehyde => 2 H+ + NADPH + Succinate  (cytosol)
   Genes: WP_019884048.1 or WP_019885081.1 or WP_019888847.1 or WP_019889841.1 or (WP_019884048.1 and WP_019888847.1)

27. Spermidine synthase, EC 2.5.1.16
   S-Adenosylmethioninamine + Putrescine => 5-Methylthioadenosine + H+ + Spermidine  (cytosol)
   Genes: WP_028797777.1

28. Methylthioadenosine nucleosidase, EC 3.2.2.9
   5-Methylthioadenosine + H2O => 5-Methylthio-D-ribose + Adenine  (cytosol)
   Genes: WP_019887318.1

29. 5  methylthioadenosine phosphorylase, EC 2.4.2.28
   5-Methylthioadenosine + Phosphate => Adenine + 5-Methylthio-5-deoxy-D-ribose 1-phosphate  (cytosol)
   Genes: WP_019887114.1

30. 5-methylthioribose-1-phosphate isomerase, EC 5.3.1.23
   5-Methylthio-5-deoxy-D-ribose 1-phosphate <=> 5-Methylthio-5-deoxy-D-ribulose 1-phosphate  (cytosol)
   Genes: WP_028797596.1

31. 5-Methylthio-5-deoxy-D-ribulose 1-phosphate dehydratase, EC 4.2.1.109
   5-Methylthio-5-deoxy-D-ribulose 1-phosphate => H2O + 2,3-diketo-5-methylthio-1-phosphopentane  (cytosol)

32. 2,3-diketo-5-methylthio-1-phosphopentane degradation reaction
   3 H2O + 2 NAD+ + 2,3-diketo-5-methylthio-1-phosphopentane => Formate + 4 H+ + 2 NADH + Phosphate + 2-keto-4-methylthiobutyrate  (cytosol)

33. L Arginine pyruvate transaminase, EC 2.6.1.84
   L-Arginine + Pyruvate <=> L-Alanine + 2-Oxoarginine  (cytosol)
   Genes: WP_019887953.1

34. Oxoarginine decarboxylase, EC 4.1.1.75
   H+ + 2-Oxoarginine => CO2 + 4-Guanidinobutanal  (cytosol)

35. 4 Guanidinobutanoate, EC 1.2.1.54
   H2O + NAD+ + 4-Guanidinobutanal => 2 H+ + NADH + 4 Guanidinobutanoate  (cytosol)
   Genes: WP_019885943.1

36. 4-Guanidinobutanoate amidinohydrolase, EC 3.5.3.7
   H2O + 4 Guanidinobutanoate => 4-Aminobutanoate + Urea  (cytosol)
   Genes: WP_019886553.1

37. Ornithine cyclodeaminase, EC 4.3.1.12
   Ornithine => Ammonium + L-Proline  (cytosol)
   Genes: WP_019884174.1

38. Adenosylmethionine decarboxylase, EC 4.1.1.50
   S-Adenosyl-L-methionine + H+ => S-Adenosylmethioninamine + CO2  (cytosol)

39. Aminopeptidase (pro-gly)
   H2O + L-Prolinylglycine => Glycine + L-Proline  (cytosol)
   Genes: WP_019885674.1 or WP_019887089.1

40. Carbamoyl-phosphate synthase (glutamine-hydrolysing), EC 6.3.5.5
   2 ATP + L-Glutamine + H2O + Bicarbonate => 2 ADP + Carbamoyl phosphate + L-Glutamate + 2 H+ + Phosphate  (cytosol)
   Genes: WP_019884816.1 or WP_019884817.1

Subsystem: Arginine and proline metabolism